One subsystem of EMBL GEMs Nakamurella lactea DSM 19367, a genome-scale metabolic model of Nakamurella lactea DSM 19367: 3 reactions and 7 genes.
The model file names no subsystems; reactions are grouped by the subsystem or pathway that their identifiers have in BiGG, VMH, KEGG or MetaCyc, so a group may be only a fragment of its pathway.

1. Pyruvate carboxylase, EC 6.4.1.1
   ATP + Bicarbonate + Pyruvate => ADP + H+ + Oxaloacetate + Phosphate  (cytosol)
   Genes: WP_029135390.1 or WP_029138232.1 or WP_029138746.1 or WP_084613962.1 or (WP_029138232.1 and WP_029138746.1)

2. Pyruvate dehydrogenase (dihydrolipoamide dehydrogenase) reversible, EC 1.8.1.4
   NAD+ + Dihydrolipoamide => H+ + NADH + Lipoamide  (cytosol)
   Genes: WP_051266601.1 or (WP_029137424.1 and WP_029138168.1)

3. Oxoglutarate dehydrogenase (lipoamide), EC 1.2.4.2
   2-Oxoglutarate + H+ + Lipoamide <=> CO2 + S Succinyldihydrolipoamide  (cytosol)

Genes: WP_029135390.1, WP_029138232.1, WP_029138746.1, WP_084613962.1, WP_051266601.1, WP_029137424.1, WP_029138168.1

Subsystem: TCA cycle